Pathway: Glycerophospholipid metabolism - Diuraphis noxia (Russian wheat aphid)
KEGG pathway dnx00564
Organism: Diuraphis noxia (Russian wheat aphid) (Eukaryotes > Animals > Insects > other Insecta)
The steps and any description are KEGG's general ones. This genome's genes are matched to them by orthology.
Class: Metabolism > Lipid metabolism

## Phosphatidylcholine (PC) biosynthesis, choline => PC (module M00090, complete in this genome)
1. Choline => Choline phosphate. ATP + Choline <=> ADP + Choline phosphate (R01021, EC 2.7.1.32). Catalysed by choline/ethanolamine kinase: 107173359.
2. Choline phosphate => CDP-choline. CTP + Choline phosphate <=> Diphosphate + CDP-choline (R01890, EC 2.7.7.15). Catalysed by choline-phosphate cytidylyltransferase: 107171663.
3. CDP-choline => Phosphatidylcholine. CDP-choline + 1,2-Diacyl-sn-glycerol <=> CMP + Phosphatidylcholine (R01321, EC 2.7.8.2). Catalysed by choline/ethanolamine phosphotransferase: 107169473, bbc (107171424).

## Phosphatidylethanolamine (PE) biosynthesis, ethanolamine => PE (module M00092, complete in this genome)
1. Ethanolamine => Ethanolamine phosphate. ATP + Ethanolamine <=> ADP + Ethanolamine phosphate (R01468, EC 2.7.1.82). Catalysed by ethanolamine kinase: eas (107163729); choline/ethanolamine kinase: 107173359.
2. Ethanolamine phosphate => CDP-ethanolamine. CTP + Ethanolamine phosphate <=> Diphosphate + CDP-ethanolamine (R02038, EC 2.7.7.14). Catalysed by ethanolamine-phosphate cytidylyltransferase: Pect (107166191).
3. CDP-ethanolamine => Phosphatidylethanolamine. CDP-ethanolamine + 1,2-Diacyl-sn-glycerol <=> CMP + Phosphatidylethanolamine (R02057, EC 2.7.8.1). Catalysed by ethanolaminephosphotransferase: 107168685; choline/ethanolamine phosphotransferase: 107169473, bbc.

## Phosphatidylethanolamine (PE) biosynthesis, PA => PS => PE (module M00093, partly present)
1. Phosphatidate => CDP-diacylglycerol. CTP + Phosphatidate <=> Diphosphate + CDP-diacylglycerol (R01799, EC 2.7.7.41). Catalysed by phosphatidate cytidylyltransferase: Cds (107173911).
2. CDP-diacylglycerol => Phosphatidylserine. Reaction R01800. No gene is listed for this step.
3. Phosphatidylserine => Phosphatidylethanolamine. Phosphatidylserine <=> Phosphatidylethanolamine + CO2 (R02055, EC 4.1.1.65). Catalysed by phosphatidylserine decarboxylase: Pisd (107173722).

## Further reactions
- Choline => Acetylcholine. Acetyl-CoA + Choline <=> CoA + Acetylcholine (R01023, EC 2.3.1.6). Catalysed by choline O-acetyltransferase: ChAT (107162847).
- Acetylcholine => Choline. Acetylcholine + H2O <=> Choline + Acetate (R01026, EC 3.1.1.7). Catalysed by acetylcholinesterase: 107163699, 107165636, 107171480.
- Phosphatidate => 1,2-Diacyl-sn-glycerol. Phosphatidate + H2O <=> 1,2-Diacyl-sn-glycerol + Orthophosphate (R02239, EC 3.1.3.4). Catalysed by phospholipid phosphatase: 107167884, 107170339, 107170343; phosphatidate phosphatase LPIN: Lpin (107161755).
- 1,2-Diacyl-sn-glycerol => Phosphatidate. ATP + 1,2-Diacyl-sn-glycerol <=> ADP + Phosphatidate (R02240, EC 2.7.1.107). Catalysed by diacylglycerol kinase (ATP): 107165565, 107165960, 107168064, 107171428.
- Phosphatidylcholine => 1-Acyl-sn-glycero-3-phosphocholine. Phosphatidylcholine + H2O <=> 1-Acyl-sn-glycero-3-phosphocholine + Fatty acid (R01315, EC 3.1.1.4). Catalysed by secretory phospholipase A2: GIIIspla2 (107164850), 107169370, 107171890; phospholipase B1, membrane-associated: 107166444; calcium-independent phospholipase A2: iPLA2-VIA (107165067).
- 1-Acyl-sn-glycero-3-phosphocholine => Phosphatidylcholine. Acyl-CoA + 1-Acyl-sn-glycero-3-phosphocholine <=> CoA + Phosphatidylcholine (R01318, EC 2.3.1.23). Catalysed by lysophosphatidylcholine acyltransferase / lyso-PAF acetyltransferase: LPCAT (107161663).
- 1-Acyl-sn-glycero-3-phosphocholine => sn-Glycero-3-phosphocholine. 1-Acyl-sn-glycero-3-phosphocholine + H2O <=> sn-Glycero-3-phosphocholine + Fatty acid (R02746, EC 3.1.1.5). Catalysed by lysophospholipase III: 107164277; phospholipase B1, membrane-associated: 107166444; lysophospholipid hydrolase: sws (107170852).
- sn-Glycero-3-phosphocholine => sn-Glycerol 3-phosphate + Choline. sn-Glycero-3-phosphocholine + H2O <=> Choline + sn-Glycerol 3-phosphate (R01030, EC 3.1.4.2). Catalysed by glycerophosphocholine phosphodiesterase GPCPD1: 107166899.
- sn-Glycerol 3-phosphate <=> Glycerone phosphate. sn-Glycerol 3-phosphate + NAD+ <=> Glycerone phosphate + NADH + H+ (R00842, EC 1.1.1.8). Catalysed by glycerol-3-phosphate dehydrogenase (NAD+): Gpdh1 (107164494).
- 1-Acyl-sn-glycerol 3-phosphate => Phosphatidate. Phosphatidate + CoA <=> 1-Acyl-sn-glycerol 3-phosphate + Acyl-CoA (R02241, EC 2.3.1.51). Catalysed by lysophospholipid acyltransferase 1/2: 107162096.
- sn-Glycerol 3-phosphate <=> Glycerone phosphate. sn-Glycerol 3-phosphate + FAD <=> Glycerone phosphate + FADH2 (R00848, EC 1.1.5.3). Catalysed by glycerol-3-phosphate dehydrogenase: Gpo1 (107167176).
- sn-Glycerol 3-phosphate => 1-Acyl-sn-glycerol 3-phosphate. sn-Glycerol 3-phosphate + Acyl-CoA <=> 1-Acyl-sn-glycerol 3-phosphate + CoA (R00851, EC 2.3.1.15). Catalysed by glycerol-3-phosphate O-acyltransferase 1/2: mino (107164433); glycerol-3-phosphate O-acyltransferase 3/4: Gpat4 (107164497).
- Phosphatidylcholine => Phosphatidylserine. Phosphatidylcholine + L-Serine <=> Phosphatidylserine + Choline (R07377). Catalysed by phosphatidylserine synthase 1: Pss (107169764).
- 2-Acyl-sn-glycero-3-phosphocholine => sn-Glycero-3-phosphocholine. 2-Acyl-sn-glycero-3-phosphocholine + H2O <=> sn-Glycero-3-phosphocholine + Fatty acid (R02747, EC 3.1.1.5). Catalysed by lysophospholipase II: Apt1 (107168161), 107170727, 107172403; phospholipase B1, membrane-associated: 107166444; lysophospholipid hydrolase: sws.
- Phosphatidylethanolamine => Ethanolamine phosphate + 1,2-Diacyl-sn-glycerol. Phosphatidylethanolamine + H2O <=> 1,2-Diacyl-sn-glycerol + Ethanolamine phosphate (R02052, EC 3.1.4.62). Catalysed by sphingomyelin synthase / ceramide phosphoethanolamine synthase / phosphatidylethanolamine phospholipase C: 107173732; ceramide phosphoethanolamine synthase / phosphatidylethanolamine phospholipase C: 107173907.
- Ethanolamine phosphate => Acetaldehyde. Ethanolamine phosphate + H2O <=> Acetaldehyde + Ammonia + Orthophosphate (R00748, EC 4.2.3.2). Catalysed by ethanolamine-phosphate phospho-lyase: 107166959.
- Phosphatidylethanolamine => 1-Acyl-sn-glycero-3-phosphoethanolamine. Phosphatidylethanolamine + H2O <=> 1-Acyl-sn-glycero-3-phosphoethanolamine + Fatty acid (R02053, EC 3.1.1.4). Catalysed by secretory phospholipase A2: GIIIspla2, 107169370, 107171890; phospholipase B1, membrane-associated: 107166444; calcium-independent phospholipase A2: iPLA2-VIA.
- 1-Acyl-sn-glycero-3-phosphoethanolamine => sn-Glycero-3-phosphoethanolamine. 1-Acyl-sn-glycero-3-phosphoethanolamine + H2O <=> Fatty acid + sn-Glycero-3-phosphoethanolamine (R03416, EC 3.1.1.5). Catalysed by phospholipase B1, membrane-associated: 107166444; lysophospholipid hydrolase: sws.
- sn-Glycero-3-phosphoethanolamine => Ethanolamine + sn-Glycerol 3-phosphate. sn-Glycero-3-phosphoethanolamine + H2O <=> Ethanolamine + sn-Glycerol 3-phosphate (R01470, EC 3.1.4.2). Catalysed by glycerophosphocholine phosphodiesterase GPCPD1: 107166899.
- 1-Acyl-sn-glycero-3-phosphoethanolamine => Phosphatidylethanolamine. Phosphatidylethanolamine + CoA <=> 1-Acyl-sn-glycero-3-phosphoethanolamine + Acyl-CoA (R04480, EC 2.3.1.23). Catalysed by lysophospholipid acyltransferase 1/2: 107162096.
- 2-Acyl-sn-glycero-3-phosphoethanolamine => sn-Glycero-3-phosphoethanolamine. 2-Acyl-sn-glycero-3-phosphoethanolamine + H2O <=> Fatty acid + sn-Glycero-3-phosphoethanolamine (R03417, EC 3.1.1.5). Catalysed by lysophospholipase II: Apt1, 107170727, 107172403; phospholipase B1, membrane-associated: 107166444; lysophospholipid hydrolase: sws.
- CDP-diacylglycerol => Phosphatidylglycerophosphate. CDP-diacylglycerol + sn-Glycerol 3-phosphate <=> CMP + Phosphatidylglycerophosphate (R01801, EC 2.7.8.5). Catalysed by CDP-diacylglycerol---glycerol-3-phosphate 3-phosphatidyltransferase: PGS1 (107163373).
- CDP-diacylglycerol + Phosphatidylglycerol => Cardiolipin. Phosphatidylglycerol + CDP-diacylglycerol <=> Cardiolipin + CMP (R02030, EC 2.7.8.41). Catalysed by cardiolipin synthase (CMP-forming): 107167980.
- Monolysocardiolipin => Cardiolipin. Acyl-CoA + Monolysocardiolipin <=> CoA + Cardiolipin (R09037, EC 2.3.1.-). Catalysed by monolysocardiolipin acyltransferase: Taz (107167418).
- CDP-diacylglycerol => 1-Phosphatidyl-D-myo-inositol. CDP-diacylglycerol + myo-Inositol <=> CMP + 1-Phosphatidyl-D-myo-inositol (R01802, EC 2.7.8.11). Catalysed by CDP-diacylglycerol--inositol 3-phosphatidyltransferase: Pis (107166834).
- 1-Acylglycerophosphoinositol => 1-Phosphatidyl-D-myo-inositol. Acyl-CoA + 1-Acylglycerophosphoinositol <=> CoA + 1-Phosphatidyl-D-myo-inositol (R09034, EC 2.3.1.-). Catalysed by lysophospholipid acyltransferase 7: frj (107162207).
- 1-Acyl-sn-glycero-3-phosphoserine => Phosphatidylserine. Acyl-CoA + 1-Acyl-sn-glycero-3-phosphoserine <=> CoA + Phosphatidylserine (R09035, EC 2.3.1.-). Catalysed by lysophospholipid acyltransferase 1/2: 107162096.
- 1-Acyl-sn-glycero-3-phosphoglycerol => Phosphatidylglycerol. Acyl-CoA + 1-Acyl-sn-glycero-3-phosphoglycerol <=> CoA + Phosphatidylglycerol (R09036, EC 2.3.1.-). Catalysed by lysophosphatidylcholine acyltransferase / lyso-PAF acetyltransferase: LPCAT; lysophosphatidylglycerol acyltransferase 1: 107165842.

## Modules complete in this genome
- Phosphatidylcholine (PC) biosynthesis, choline => PC (M00090)
- Phosphatidylethanolamine (PE) biosynthesis, ethanolamine => PE (M00092)
